Glycerol degradation via glycerol kinase pathway in Lachnoanaerobaculum umeaense

Class: Polyol metabolism. Proteins placed by automatic annotation (unreviewed entries).

Sub-pathway: sn-glycerol 3-phosphate from glycerol
Step 1 of 1: glycerol kinase (EC 2.7.1.30). Genes: glpK (D4A81_11015, A0A385Q1Y2)
  glycerol + ATP = sn-glycerol 3-phosphate + ADP + H(+) [RHEA:21644]
